CDP-diacylglycerol biosynthesis in Rhodobacter viridis

Class: Phospholipid metabolism. Proteins placed by automatic annotation (unreviewed entries).

Sub-pathway: CDP-diacylglycerol from sn-glycerol 3-phosphate
Step 3 of 3: phosphatidate cytidylyltransferase (EC 2.7.7.41). Genes: C8J30_101285 (A0A318U681)
  a 1,2-diacyl-sn-glycero-3-phosphate + CTP + H(+) = a CDP-1,2-diacyl-sn-glycerol + diphosphate [RHEA:16229]
